A KEGG organism pathway
Organism: Paenibacillus stellifer (Prokaryotes > Bacteria > Bacilli > Paenibacillus)
Projected from a reference pathway through KEGG orthologs, so not all of it need apply to this organism.
Only part of this genome's gene assignments is listed here.

Reaction sequence 1
Step 1: D-Fructose 6-phosphate => D-Glucosamine 6-phosphate. L-Glutamine + D-Fructose 6-phosphate <=> L-Glutamate + D-Glucosamine 6-phosphate (R00768, EC 2.6.1.16). Catalysed by glutamine---fructose-6-phosphate transaminase (isomerizing): PSTEL_23805.
Step 2: D-Glucosamine 6-phosphate <=> alpha-D-Glucosamine 1-phosphate. alpha-D-Glucosamine 1-phosphate <=> D-Glucosamine 6-phosphate (R02060, EC 5.4.2.10). Catalysed by phosphoglucosamine mutase: PSTEL_23810.
Step 3: alpha-D-Glucosamine 1-phosphate => N-Acetyl-alpha-D-glucosamine 1-phosphate. Acetyl-CoA + alpha-D-Glucosamine 1-phosphate <=> CoA + N-Acetyl-alpha-D-glucosamine 1-phosphate (R05332, EC 2.3.1.157). Catalysed by bifunctional UDP-N-acetylglucosamine pyrophosphorylase / glucosamine-1-phosphate N-acetyltransferase: glmU (PSTEL_00200).
Step 4: N-Acetyl-alpha-D-glucosamine 1-phosphate => UDP-N-acetyl-alpha-D-glucosamine. UTP + N-Acetyl-alpha-D-glucosamine 1-phosphate <=> Diphosphate + UDP-N-acetyl-alpha-D-glucosamine (R00416, EC 2.7.7.23). Catalysed by bifunctional UDP-N-acetylglucosamine pyrophosphorylase / glucosamine-1-phosphate N-acetyltransferase: glmU.
Step 5: UDP-N-acetyl-alpha-D-glucosamine => UDP-N-acetyl-3-(1-carboxyvinyl)-D-glucosamine. Phosphoenolpyruvate + UDP-N-acetyl-alpha-D-glucosamine <=> UDP-N-acetyl-3-(1-carboxyvinyl)-D-glucosamine + Orthophosphate (R00660, EC 2.5.1.7). Catalysed by UDP-N-acetylglucosamine 1-carboxyvinyltransferase: PSTEL_00975, PSTEL_19460, PSTEL_25185.
Step 6: UDP-N-acetyl-3-(1-carboxyvinyl)-D-glucosamine => UDP-N-acetylmuramate. UDP-N-acetylmuramate + NAD+ <=> UDP-N-acetyl-3-(1-carboxyvinyl)-D-glucosamine + NADH + H+ (R03191, EC 1.3.1.98). Catalysed by UDP-N-acetylmuramate dehydrogenase: murB (PSTEL_15125). Alternatively: UDP-N-acetylmuramate + NADP+ <=> UDP-N-acetyl-3-(1-carboxyvinyl)-D-glucosamine + NADPH + H+ (R03192, EC 1.3.1.98). Catalysed by UDP-N-acetylmuramate dehydrogenase: murB.

Reaction sequence 2
Step 1: alpha-D-Glucose => alpha-D-Glucose 6-phosphate. ATP + alpha-D-Glucose <=> ADP + alpha-D-Glucose 6-phosphate (R01786, EC 2.7.1.2). Catalysed by glucokinase: PSTEL_01200.
Step 2: alpha-D-Glucose 6-phosphate <=> D-Glucose 1-phosphate. D-Glucose 1-phosphate <=> alpha-D-Glucose 6-phosphate (R00959, EC 5.4.2.2). Catalysed by phosphoglucomutase: PSTEL_25140.
Step 3: D-Glucose 1-phosphate <=> UDP-glucose. UTP + D-Glucose 1-phosphate <=> Diphosphate + UDP-glucose (R00289, EC 2.7.7.9). Catalysed by UTP--glucose-1-phosphate uridylyltransferase: PSTEL_03190, PSTEL_05735, PSTEL_24570.

Reaction sequence 3
Step 1: alpha-D-Galactose => alpha-D-Galactose 1-phosphate. ATP + alpha-D-Galactose <=> ADP + alpha-D-Galactose 1-phosphate (R01092, EC 2.7.1.6). Catalysed by galactokinase: PSTEL_18695.
Step 2: alpha-D-Galactose 1-phosphate <=> UDP-alpha-D-galactose. UDP-glucose + alpha-D-Galactose 1-phosphate <=> D-Glucose 1-phosphate + UDP-alpha-D-galactose (R00955, EC 2.7.7.12). Catalysed by UDPglucose--hexose-1-phosphate uridylyltransferase: PSTEL_08820.

Reaction sequence 4 (genes listed for only part of it)
Step 1: D-Fructose 6-phosphate <=> D-Mannose 6-phosphate. D-Mannose 6-phosphate <=> D-Fructose 6-phosphate (R00772, EC 5.3.1.8). Catalysed by mannose-6-phosphate isomerase: PSTEL_07335.
Step 2: D-Mannose 6-phosphate <=> D-Mannose 1-phosphate. Reaction R01818.
Step 3: D-Mannose 1-phosphate <=> GDP-mannose. GTP + D-Mannose 1-phosphate <=> Diphosphate + GDP-mannose (R00885, EC 2.7.7.13). Catalysed by mannose-1-phosphate guanylyltransferase: PSTEL_01980, PSTEL_05785.

Further reactions
  UDP-glucose => UDP-glucuronate. UDP-glucose + H2O + 2 NAD+ <=> UDP-glucuronate + 2 NADH + 2 H+ (R00286, EC 1.1.1.22). Catalysed by UDPglucose 6-dehydrogenase: PSTEL_05780, PSTEL_20670.
  UDP-glucose <=> UDP-alpha-D-galactose (R00291, EC 5.1.3.2). Catalysed by UDP-glucose 4-epimerase: PSTEL_08815, PSTEL_21220, PSTEL_24510, PSTEL_24945.
  D-Glucosamine 6-phosphate => D-Fructose 6-phosphate. D-Glucosamine 6-phosphate + H2O <=> D-Fructose 6-phosphate + Ammonia (R00765, EC 3.5.99.6). Catalysed by glucosamine-6-phosphate deaminase: PSTEL_21145.
  UDP-N-acetyl-alpha-D-glucosamine <=> UDP-N-acetyl-D-mannosamine (R00420, EC 5.1.3.14). Catalysed by UDP-N-acetylglucosamine 2-epimerase (non-hydrolysing): PSTEL_21180, PSTEL_25245.
  N-Acetyl-D-glucosamine 6-phosphate => D-Glucosamine 6-phosphate. N-Acetyl-D-glucosamine 6-phosphate + H2O <=> D-Glucosamine 6-phosphate + Acetate (R02059, EC 3.5.1.25). Catalysed by N-acetylglucosamine-6-phosphate deacetylase: PSTEL_21150.
  Chitobiose => N-Acetyl-D-glucosamine. Chitobiose + H2O <=> 2 N-Acetyl-D-glucosamine (R00022, EC 3.2.1.52). Catalysed by hexosaminidase: PSTEL_19095, PSTEL_19190.
  N-Acetylmuramic acid 6-phosphate <=> N-Acetyl-D-glucosamine 6-phosphate. (R)-Lactate + N-Acetyl-D-glucosamine 6-phosphate <=> N-Acetylmuramic acid 6-phosphate + H2O (R08555, EC 4.2.1.126). Catalysed by N-acetylmuramic acid 6-phosphate etherase: murQ (PSTEL_06755).
  alpha-D-Glucose 6-phosphate <=> beta-D-Fructose 6-phosphate (R02740, EC 5.3.1.9). Catalysed by glucose-6-phosphate isomerase: PSTEL_07040.
  alpha-D-Glucose 6-phosphate <=> D-Fructose 6-phosphate (R13199, EC 5.3.1.9). Catalysed by glucose-6-phosphate isomerase: PSTEL_07040.
  D-Glucose 1-phosphate <=> ADP-glucose. ATP + D-Glucose 1-phosphate <=> Diphosphate + ADP-glucose (R00948, EC 2.7.7.27). Catalysed by glucose-1-phosphate adenylyltransferase: glgC (PSTEL_03245), PSTEL_03250, glgC (PSTEL_15465).
  D-Glucose 1-phosphate <=> CDP-glucose. CTP + D-Glucose 1-phosphate <=> Diphosphate + CDP-glucose (R00956, EC 2.7.7.33). Catalysed by glucose-1-phosphate cytidylyltransferase: PSTEL_21230.
  D-Glucose 1-phosphate => dTDP-glucose. dTTP + D-Glucose 1-phosphate <=> Diphosphate + dTDP-glucose (R02328, EC 2.7.7.24). Catalysed by glucose-1-phosphate thymidylyltransferase: PSTEL_21400, PSTEL_24580.
  Arabinan => L-Arabinose. Arabinan + H2O <=> Arabinan + L-Arabinose (R01762, EC 3.2.1.55). Catalysed by alpha-L-arabinofuranosidase: PSTEL_08365, PSTEL_08545, PSTEL_18685.
  D-Fructose => D-Fructose 6-phosphate. ATP + D-Fructose <=> ADP + D-Fructose 6-phosphate (R00760, EC 2.7.1.4). Catalysed by fructokinase: PSTEL_07800, PSTEL_09060.
  D-Glucose => alpha-D-Glucose 6-phosphate. Protein N(pi)-phospho-L-histidine + D-Glucose <=> Protein histidine + alpha-D-Glucose 6-phosphate (R02738, EC 2.7.1.199). Catalysed by glucose PTS system EIICBA or EIICB component: PSTEL_08890, PSTEL_12195.

This pathway is Amino sugar and nucleotide sugar metabolism - Paenibacillus stellifer.
KEGG pathway pste00520
Class: Metabolism > Glycan biosynthesis and metabolism

Modules complete in this genome
  UDP-Glc biosynthesis, Glc => UDP-Glc (M00549)
  UDP-Gal biosynthesis, Gal => UDP-Gal (M00554)
  UDP-GlcNAc biosynthesis, prokaryotes, Fru-6P => UDP-GlcNAc (M00909)
  UDP-MurNAc biosynthesis, Fru-6P => UDP-MurNAc (M00995)
